# Protein homeostasis > ubiquitin-proteasome system > ubiquitin-fold protein conjugation > SUMO conjugation (sumoylation) > SUMO activating E1 heterodimer > large component SAE2

Organism: Fragaria vesca
Source: MapMan bin assignment (PLAZA 5.0)

Genes assigned to this bin (1):
- FvH4_2g09750

Identifier: 19.2.2.2.2.2
Parent bin: Protein homeostasis > ubiquitin-proteasome system > ubiquitin-fold protein conjugation > SUMO conjugation (sumoylation) > SUMO activating E1 heterodimer
